Pathway: Chloroalkane and chloroalkene degradation - Phocoenobacter skyensis
KEGG pathway psky00625
Organism: Phocoenobacter skyensis (Prokaryotes > Bacteria > other Gammaproteobacteria > Phocoenobacter)
Genes are placed on KEGG's reference pathway by orthology. The organism may not use every step.
Class: Metabolism > Xenobiotics biodegradation and metabolism

[Reactions]
  Chloroacetaldehyde => Chloroacetic acid. Chloroacetaldehyde + NAD+ + H2O <=> Chloroacetic acid + NADH + H+ (R05286, EC 1.2.1.3). Catalysed by aldehyde dehydrogenase (NAD+): A6B44_04695.
  trans-3-Chloroallyl aldehyde => trans-3-Chloroacrylic acid. trans-3-Chloroallyl aldehyde + H2O <=> trans-3-Chloroacrylic acid + 2 H+ (R05237, EC 1.2.1.3). Catalysed by aldehyde dehydrogenase (NAD+): A6B44_04695.
  cis-3-Chloroallyl aldehyde => cis-3-Chloroacrylic acid. cis-3-Chloroallyl aldehyde + H2O <=> cis-3-Chloroacrylic acid + 2 H+ (R05238, EC 1.2.1.3). Catalysed by aldehyde dehydrogenase (NAD+): A6B44_04695.
